One subsystem of Xam_Biomass&Xanthan(completed_feb21)_model (davidoctaviobotero/Xpm_metabolic_model), a genome-scale metabolic model of Xanthomonas phaseoli pv. manihotis str. CIO151: 5 reactions and 6 genes.
The model file names no subsystems; reactions are grouped by the subsystem or pathway that their identifiers have in BiGG, VMH, KEGG or MetaCyc, so a group may be only a fragment of its pathway.

1. Glycine C-acetyltransferase, EC 2.3.1.29, 2.3.1.37
   L-2-Amino-3-oxobutanoate + CoA <=> Acetyl-CoA + Glycine  (cytosol)
   Genes: 1185660.4.peg.1045

2. Alanine glyoxylate aminotransferase  irreversible, EC 2.6.1.44
   Glycine + Pyruvate <=> L-Alanine + Glyoxylate  (cytosol)
   Genes: 1185660.4.peg.295 and 1185660.4.peg.295

3. Glycerate kinase, EC 2.7.1.165, 2.7.1.31
   ATP C10H12N5O13P3 + (R)-Glycerate => D-Glycerate 2-phosphate + ADP C10H12N5O10P2 + H+  (cytosol)
   Genes: 1185660.4.peg.1376

4. Phosphoglycerate dehydrogenase, EC 1.1.1.95
   3-Phosphohydroxypyruvate + H+ + NADH <=> 3-Phospho-D-glycerate + NAD+  (cytosol)
   Genes: 1185660.4.peg.1889 or 1185660.4.peg.17

5. L-serine deaminase, EC 4.3.1.15, 4.3.1.17, 4.3.1.19
   L-Serine => Ammonium + Pyruvate  (cytosol)
   Genes: 1185660.4.peg.2756 and 1185660.4.peg.2756

Subsystem: Glycine and Serine Metabolism